Aflatoxin biosynthesis in Modestobacter marinus
Subsystem of Path2Models BMID000000142267, a genome-scale metabolic model of Modestobacter marinus. It holds 1 reaction and 6 genes.
The model assigns no subsystems; reactions are grouped by the KEGG pathway of their KEGG reaction, so a group may be only a fragment of its pathway. Arrows are two-way because the pipeline did not curate directions.

- H(+) + malonyl-CoA(5-) + ADP + phosphate ⇌ acetyl-CoA(4-) + ATP + bicarbonate in the intracellular. Acetyl-CoA:carbon-dioxide ligase (ADP-forming) (EC 6.4.1.2), encoded by MODMU_0143 or MODMU_0144 or MODMU_0145 or MODMU_0930 or MODMU_1451 or MODMU_4770.